acyl-[acyl-carrier protein] thioesterase pathway

Organism: Zea mays CML333
Source: MaizeGDB_E2P2_CML333 E2P2 pathway table (computationally predicted pathway/genome database)

Reactions in order:
1. an acyl-[acyl-carrier protein] + H2O => a fatty acid + a soluble [acyl-carrier protein] + H+ (EC 3.1.2.14; RXN-7902)
   enzyme: oleoyl-[acyl-carrier-protein] hydrolase, encoded by Zm00026ab081830, Zm00026ab095040, Zm00026ab102260, Zm00026ab187240, Zm00026ab273570, Zm00026ab279930, Zm00026ab321530, Zm00026ab380300, Zm00026ab388260, Zm00026ab436290

Genes (10): Zm00026ab081830, Zm00026ab095040, Zm00026ab102260, Zm00026ab187240, Zm00026ab273570, Zm00026ab279930, Zm00026ab321530, Zm00026ab380300, Zm00026ab388260, Zm00026ab436290

Identifier: PWY-5142
Synonyms: acyl-ACP thioesterase pathway; acyl-[acp] thioesterase pathway
Pathway class: Fatty Acid and Lipid Biosynthesis
Linked pathways: a fatty acid -> long-chain fatty acid activation
Evidence in the reference record: computational

Summary (from the reference record of this pathway):
Acyl-ACP thioesterase releases free fatty acids from Acyl-ACPs, synthesized from de novo fatty acid biosynthesis (see fatty acid elongation -- saturated). The reaction terminates fatty acid biosynthesis. In plants, fatty acid biosynthesis occurs in the plastid and thus requires plastid-localized acyl-ACP thioesterases. The main products of acyl-ACP thioesterase are oleate (C18:0) and to a lesser extent palmitate (C16:0) in the vegetative tissues of all plants. The released free fatty acids are re-esterified to coenzyme A in the plastid envelope and exported out of plastid. There are two isoforms of acyl-ACP thioesterase, FatA and FatB. Substrate specificity of these isoforms determines the chain length and level of saturated fatty acids in plants. The highest activity of FatA is with C18:1-ACP. FatA has very low activities towards other acyl-ACPs when compared with C18:1-ACP. FatB has highest activity with C16:0-ACP. It also has significant high activity with C18:1-ACP, followed by C18:0-ACP and C16:1-ACP. Kinetics studies of FatA and FatB indicate that their substrate specificities with different acyl-ACPs came from the Kcat values, rather than from Km. Km values of the two isoforms with different substrates are similar, in the micromolar order. Domain swapping of FatA and FatB indicates the N-terminus of the isoforms determines their substrate specificities[PMID 12061798]. For those plants which predominantly accumulate medium-chain length saturated fatty acids in seeds, they evolved with specialized FatB and/or FatA thioesterases[PMID 11337402]. For example, laurate (12:0) is the predominant seed oil in coconut. Correspondingly, the medium-chain specific acyl-ACP thioesterase activity was detected in coconut seeds.
